Calvin cycle in Phaeobacter gallaeciensis

Class: Carbohydrate biosynthesis. Proteins placed by automatic annotation (unreviewed entries).

Member: fructose-bisphosphate aldolase (EC 4.1.2.13). Genes: JL2886_00365 (A0A1B0ZMF6)
  beta-D-fructose 1,6-bisphosphate = D-glyceraldehyde 3-phosphate + dihydroxyacetone phosphate [RHEA:14729]
